Fatty acid biosynthesis in Nitrosomonas ureae

Class: Lipid metabolism. Proteins placed by automatic annotation (unreviewed entries).

Member: enoyl-[acyl-carrier-protein] reductase (NADH) (EC 1.3.1.9). Genes: SAMN05216406_11564 (A0A1H9G4N6)
  a 2,3-saturated acyl-[ACP] + NAD(+) = a (2E)-enoyl-[ACP] + NADH + H(+) [RHEA:10240]
Member: beta-ketoacyl-[acyl-carrier-protein] synthase III (EC 2.3.1.180). Genes: fabH (SAMN05216406_10410, A0A286A5I8)
  malonyl-[ACP] + acetyl-CoA + H(+) = 3-oxobutanoyl-[ACP] + CO2 + CoA [RHEA:12080]
Member: 3-oxoacyl-[acyl-carrier-protein] reductase (EC 1.1.1.100). Genes: SAMN05216406_10412 (A0A1H9CHN4)
  a (3R)-hydroxyacyl-[ACP] + NADP(+) = a 3-oxoacyl-[ACP] + NADPH + H(+) [RHEA:17397]
Member: beta-ketoacyl-[acyl-carrier-protein] synthase I (EC 2.3.1.41); beta-ketoacyl-[acyl-carrier-protein] synthase II (EC 2.3.1.179). Genes: SAMN05216406_10414 (A0A0S3AG84)
  a fatty acyl-[ACP] + malonyl-[ACP] + H(+) = a 3-oxoacyl-[ACP] + holo-[ACP] + CO2 [RHEA:22836]
  (9Z)-hexadecenoyl-[ACP] + malonyl-[ACP] + H(+) = 3-oxo-(11Z)-octadecenoyl-[ACP] + holo-[ACP] + CO2 [RHEA:55040]
Other members. Genes: acpP (SAMN05216406_10413, A0A0S3AGN4), SAMN05216406_11856 (A0A0S3AHS2)
